Tetrahydrofolate biosynthesis in Paraburkholderia graminis C4D1M

Class: Cofactor biosynthesis. Proteins placed by automatic annotation (unreviewed entries).

Sub-pathway: 7,8-dihydrofolate from 2-amino-4-hydroxy-6-hydroxymethyl-7,8-dihydropteridine diphosphate and 4-aminobenzoate
Step 2 of 2: tetrahydrofolate synthase (EC 6.3.2.17); dihydrofolate synthase (EC 6.3.2.12). Genes: BgramDRAFT_1046 (B1FV24)
  (6S)-5,6,7,8-tetrahydrofolyl-(gamma-L-Glu)(n) + L-glutamate + ATP = (6S)-5,6,7,8-tetrahydrofolyl-(gamma-L-Glu)(n+1) + ADP + phosphate + H(+) [RHEA:10580]
  7,8-dihydropteroate + L-glutamate + ATP = 7,8-dihydrofolate + ADP + phosphate + H(+) [RHEA:23584]
  (6R)-5,10-methylenetetrahydrofolyl-(gamma-L-Glu)(n) + L-glutamate + ATP = (6R)-5,10-methylenetetrahydrofolyl-(gamma-L-Glu)(n+1) + ADP + phosphate + H(+) [RHEA:51912]
  10-formyltetrahydrofolyl-(gamma-L-Glu)(n) + L-glutamate + ATP = 10-formyltetrahydrofolyl-(gamma-L-Glu)(n+1) + ADP + phosphate + H(+) [RHEA:51904]

Sub-pathway: 5,6,7,8-tetrahydrofolate from 7,8-dihydrofolate
Step 1 of 1: dihydrofolate reductase (EC 1.5.1.3). Genes: BgramDRAFT_6274 (B1GA87)
  (6S)-5,6,7,8-tetrahydrofolate + NADP(+) = 7,8-dihydrofolate + NADPH + H(+) [RHEA:15009]

Not placed at a step:
Other members. Genes: BgramDRAFT_1318 (B1FWD6)
